# Nutrient uptake > nitrogen assimilation > ammonium assimilation

Organism: Helianthus annuus
Source: MapMan bin assignment (PLAZA 5.0)

Nutrient uptake > nitrogen assimilation > ammonium assimilation > glutamine synthetase activities (7):
HanXRQChr07g0191891 HanXRQChr10g0310191 HanXRQChr12g0359481 HanXRQChr14g0444781 HanXRQChr15g0482901 HanXRQChr16g0511561 HanXRQChr16g0532801

Nutrient uptake > nitrogen assimilation > ammonium assimilation > glutamate synthase activities (3):
- HanXRQChr03g0061571
- HanXRQChr09g0253001
- HanXRQChr15g0493171

Identifier: 25.1.4
Parent bin: Nutrient uptake > nitrogen assimilation
Child terms with annotated genes: Nutrient uptake > nitrogen assimilation > ammonium assimilation > glutamine synthetase activities (7); Nutrient uptake > nitrogen assimilation > ammonium assimilation > glutamate synthase activities (3)
